Gut microbiome atlas model msp_1880: Alanine, aspartate and glutamate metabolism
Organism: unclassified Phascolarctobacterium (metagenomic species pangenome msp_1880)
14 reactions.
The model file names no subsystems; reactions are grouped by the subsystem or pathway that their identifiers have in BiGG, VMH, KEGG or MetaCyc, so a group may be only a fragment of its pathway.

1. 2-Oxoglutaramate amidohydrolase, EC 3.5.1.3
   H2O + 2-Oxoglutaramate -> NH3 + 2-Oxoglutarate  (cytosol)

2. L-glutamate:NAD+ oxidoreductase (transaminating), EC 1.4.1.14
   NADH + 2-Oxoglutarate + L-Glutamine + H+ -> NAD + 2 L-Glutamate  (cytosol)

3. L-Glutamate:ammonia ligase (ADP-forming), EC 6.3.1.2
   ATP + NH3 + L-Glutamate -> ADP + Phosphate + L-Glutamine + H+  (cytosol)

4. L-Glutamate:NADP+ oxidoreductase (transaminating), EC 1.4.1.13
   NADPH + 2-Oxoglutarate + L-Glutamine + H+ -> NADP + 2 L-Glutamate  (cytosol)

5. L-Aspartate:2-oxoglutarate aminotransferase, EC 2.6.1.1
   2-Oxoglutarate + L-Aspartate <-> L-Glutamate + Oxaloacetate  (cytosol)

6. 4-Aminobutanoate:2-oxoglutarate aminotransferase, EC 2.6.1.19
   2-Oxoglutarate + GABA <-> L-Glutamate + 4-Oxobutanoate  (cytosol)

7. Succinate-semialdehyde:NADP+ oxidoreductase, EC 1.2.1.16
   H2O + NADP + 4-Oxobutanoate -> NADPH + Succinate + 2 H+  (cytosol)

8. L-Glutamine amidohydrolase, EC 3.5.1.2, 3.5.1.38, 6.3.5.5
   H2O + L-Glutamine -> NH3 + L-Glutamate  (cytosol)

9. L-Glutamine:D-fructose-6-phosphate aminotransferase (hexose, EC 2.6.1.16
   L-Glutamine + D-fructose-6-phosphate -> L-Glutamate + D-Glucosamine phosphate  (cytosol)

10. L-Glutamate:NADP+ oxidoreductase (deaminating), EC 1.4.1.3, 1.4.1.4
   NADPH + NH3 + 2-Oxoglutarate + H+ -> H2O + NADP + L-Glutamate  (cytosol)

11. 2-Oxosuccinamate amidohydrolase, EC 3.5.1.3
   H2O + 2-Oxosuccinamate -> NH3 + Oxaloacetate  (cytosol)

12. L-Asparagine amidohydrolase, EC 3.5.1.1, 3.5.1.38
   H2O + L-Asparagine -> NH3 + L-Aspartate  (cytosol)

13. L-Aspartic acid:oxygen oxidoreductase (deaminating), EC 1.4.3.2, 1.4.3.16
   H2O + O2 + L-Aspartate -> NH3 + H2O2 + Oxaloacetate  (cytosol)

14. N-(L-Argininosuccinate) arginie-lyase, EC 4.3.2.1
   L-Argininosuccinate -> L-Arginine + Fumarate  (cytosol)